# Salivary secretion - Camelus dromedarius (Arabian camel)
KEGG pathway cdk04970
Organism: Camelus dromedarius (Arabian camel) (Eukaryotes > Animals > Mammals > Artiodactyla)
Derived from the reference map by orthology, which does not show that the pathway is active here.
Class: Organismal Systems > Digestive system

Saliva has manifold functions in maintaining the integrity of the oral tissues, in protecting teeth from caries, in the tasting and ingestion of food, in speech and in the tolerance of tenures, for example. Salivary secretion occurs in response to stimulation by neurotransmitters released from autonomic nerve endings. There are two secretory pathways: protein exocytosis and fluid secretion. Sympathetic stimulation leads to the activation of adenylate cyclase and accumulation of intracellular cAMP. The elevation of cAMP causes the secretion of proteins such as amylase and mucin. In contrast, parasympathetic stimulation activates phospholipase C and causes the elevation of intracellular Ca2+, which leads to fluid secretion; that is, water and ion transport. Ca2+ also induces amylase secretion, but the amount is smaller than that induced by cAMP.

## Interactions and regulation (reference wiring, genes placed by orthology)
- L-Noradrenaline activates ADRB1/ADRB2/ADRB3 and ADRA1A/ADRA1B/ADRA1D.
- ADRB1/ADRB2/ADRB3 activates GNAS/105095655 [GNAS].
- GNAS/105095655 [GNAS] activates ADCY1 group (ADCY1, ADCY2, ADCY3, ADCY4, ADCY5, ADCY6, ADCY7, ADCY8, ADCY9).
- ADCY1 group activates 3',5'-Cyclic AMP.
- 3',5'-Cyclic AMP activates PRKACB/PRKACA.
- PRKACB/PRKACA acts indirectly on VAMP2.
- ADRA1A/ADRA1B/ADRA1D activates 105087414 [GNAQ].
- 105087414 [GNAQ] activates PLCB2 group (PLCB2, PLCB1, PLCB4, PLCB3).
- PLCB2 group activates Diacylglycerol and D-myo-Inositol 1,4,5-trisphosphate.
- Diacylglycerol activates PRKCA/PRKCB/PRKCG.
- D-myo-Inositol 1,4,5-trisphosphate activates ITPR1/ITPR2/ITPR3.
- Acetylcholine activates CHRM3.
- CHRM3 activates 105087414 [GNAQ].
- Calcium cation activates CALM2 group (CALM2, CALML4, CALM1, CALM3, CALML6, CALML5).
- Calcium cation acts indirectly on KCNN4, KCNMA1, BEST2 and AQP5.
- CALM2 group activates NOS1.
- NOS1 activates Nitric oxide.
- Nitric oxide activates GUCY1A2 group (GUCY1A2, GUCY1A1, GUCY1B1, 105091014 [GUCY1B]).
- GUCY1A2 group activates 3',5'-Cyclic GMP.
- 3',5'-Cyclic GMP activates PRKG1/PRKG2.
- PRKG1/PRKG2 activates CD38/BST1.
- CD38/BST1 activates Cyclic ADP-ribose.
- Cyclic ADP-ribose activates RYR3.
- AQP5 changes state to AQP5.

## Genes
- 105085612: pancreatic alpha-amylase [K01176; EC 3.2.1.1]
- CD38 (105098339): ADP-ribosyl cyclase/cyclic ADP-ribose hydrolase 1 [K01242; EC 3.2.2.6, 2.4.99.20]
- FXYD2 (105090183): sodium/potassium-transporting ATPase subunit gamma isoform X1 [K01538]
- ATP1A1 (105089616): sodium/potassium-transporting ATPase subunit alpha-1 [K01539; EC 7.2.2.13]
- ATP1A3 (105090227): sodium/potassium-transporting ATPase subunit alpha-3 isoform X1 [K01539; EC 7.2.2.13]
- ATP1A2 (105100141): sodium/potassium-transporting ATPase subunit alpha-2 isoform X1 [K01539; EC 7.2.2.13]
- ATP1A4 (116147050): sodium/potassium-transporting ATPase subunit alpha-4 [K01539; EC 7.2.2.13]
- ATP1B3 (105086324): sodium/potassium-transporting ATPase subunit beta-3 [K01540]
- ATP1B1 (105092738): sodium/potassium-transporting ATPase subunit beta-1 [K01540]
- ATP1B4 (105098894): protein ATP1B4 isoform X2 [K01540]
- ATP1B2 (105103012): sodium/potassium-transporting ATPase subunit beta-2 [K01540]
- CALM2 (105092364): calmodulin-2 [K02183]
- CALML4 (105093281): calmodulin-like protein 4 isoform X1 [K02183]
- CALM1 (105096001): calmodulin-1 [K02183]
- CALM3 (105104026): calmodulin-3 [K02183]
- CALML6 (105105602): LOW QUALITY PROTEIN: calmodulin-like protein 6 [K02183]
- CALML5 (116147086): calmodulin-like [K02183]
- PRKCA (105092299): protein kinase C alpha type isoform X1 [K02677; EC 2.7.11.13]
- CHRM3 (105088954): muscarinic acetylcholine receptor M3 [K04131]
- ADRA1A (105102306): alpha-1A adrenergic receptor isoform X2 [K04135]
- ADRA1B (105099901): LOW QUALITY PROTEIN: alpha-1B adrenergic receptor [K04136]
- ADRA1D (105096051): LOW QUALITY PROTEIN: alpha-1D adrenergic receptor [K04137]
- ADRB1 (105104750): LOW QUALITY PROTEIN: beta-1 adrenergic receptor [K04141]
- ADRB2 (105097013): beta-2 adrenergic receptor [K04142]
- ADRB3 (105089947): beta-3 adrenergic receptor [K04143]
- PRKACB (105095035): cAMP-dependent protein kinase catalytic subunit beta isoform X1 [K04345; EC 2.7.11.11]
- PRKACA (105100776): cAMP-dependent protein kinase catalytic subunit alpha [K04345; EC 2.7.11.11]
- 105095655: neuroendocrine secretory protein 55 [K04632]
- GNAS (105095656): LOW QUALITY PROTEIN: guanine nucleotide-binding protein G(s) subunit alpha isoforms XLas [K04632]
- 105087414: guanine nucleotide-binding protein G(q) subunit alpha isoform X1 [K04634]
- KCNMA1 (105092432): LOW QUALITY PROTEIN: calcium-activated potassium channel subunit alpha-1 [K04936]
- KCNN4 (105090247): potassium intermediate/small conductance calcium-activated channel subfamily N member 4 [K04945]
- ITPR1 (105093156): inositol 1,4,5-trisphosphate receptor type 1 isoform X2 [K04958]
- ITPR2 (105102013): inositol 1,4,5-trisphosphate receptor type 2 [K04959]
- ITPR3 (105101373): inositol 1,4,5-trisphosphate receptor type 3 isoform X1 [K04960]
- RYR3 (105090026): ryanodine receptor 3 isoform X1 [K04963]
- TRPV6 (105105472): transient receptor potential cation channel subfamily V member 6 [K04975]
- SLC9A1 (105100703): sodium/hydrogen exchanger 1 [K05742]
- ATP2B2 (105093111): plasma membrane calcium-transporting ATPase 2 isoform X1 [K05850; EC 7.2.2.10]
- ATP2B1 (105094859): plasma membrane calcium-transporting ATPase 1 isoform X1 [K05850; EC 7.2.2.10]
- ATP2B3 (105103904): plasma membrane calcium-transporting ATPase 3 isoform X1 [K05850; EC 7.2.2.10]
- ATP2B4 (105104496): LOW QUALITY PROTEIN: plasma membrane calcium-transporting ATPase 4 [K05850; EC 7.2.2.10]
- PLCB2 (105096910): LOW QUALITY PROTEIN: 1-phosphatidylinositol 4,5-bisphosphate phosphodiesterase beta-2 [K05858; EC 3.1.4.11]
- PLCB1 (105101292): 1-phosphatidylinositol 4,5-bisphosphate phosphodiesterase beta-1 isoform X1 [K05858; EC 3.1.4.11]
- PLCB4 (105101500): 1-phosphatidylinositol 4,5-bisphosphate phosphodiesterase beta-4 isoform X1 [K05858; EC 3.1.4.11]
- PLCB3 (105101545): 1-phosphatidylinositol 4,5-bisphosphate phosphodiesterase beta-3 isoform X4 [K05858; EC 3.1.4.11]
- PRKG1 (105085256): cGMP-dependent protein kinase 1 isoform X1 [K07376; EC 2.7.11.12]
- ADCY1 (105095715): adenylate cyclase type 1 [K08041; EC 4.6.1.1]
- ADCY2 (105094039): LOW QUALITY PROTEIN: adenylate cyclase type 2 [K08042; EC 4.6.1.1]
- ADCY3 (105100030): adenylate cyclase type 3 isoform X5 [K08043; EC 4.6.1.1]
- ADCY4 (105102432): adenylate cyclase type 4 isoform X1 [K08044; EC 4.6.1.1]
- ADCY5 (105090284): LOW QUALITY PROTEIN: adenylate cyclase type 5 [K08045; EC 4.6.1.1]
- ADCY6 (105103816): adenylate cyclase type 6 isoform X1 [K08046; EC 4.6.1.1]
- ADCY7 (105097528): adenylate cyclase type 7 isoform X1 [K08047; EC 4.6.1.1]
- ADCY8 (105096450): adenylate cyclase type 8 isoform X2 [K08048; EC 4.6.1.1]
- ADCY9 (105099828): adenylate cyclase type 9 [K08049; EC 4.6.1.1]
- AQP5 (105097191): aquaporin-5 [K09867]
- SLC12A2 (105089862): LOW QUALITY PROTEIN: solute carrier family 12 member 2 [K10951]
- GUCY1A2 (105099193): LOW QUALITY PROTEIN: guanylate cyclase soluble subunit alpha-2 [K12318; EC 4.6.1.2]
- GUCY1A1 (105101181): guanylate cyclase soluble subunit alpha-1 isoform X1 [K12318; EC 4.6.1.2]
- 105091014: guanylate cyclase soluble subunit beta-2-like [K12319; EC 4.6.1.2]
- GUCY1B1 (105101179): guanylate cyclase soluble subunit beta-1 isoform X1 [K12319; EC 4.6.1.2]
- LPO (105097805): lactoperoxidase precursor [K12550; EC 1.11.1.7]
- NOS1 (105104911): nitric oxide synthase, brain isoform X1 [K13240; EC 1.14.13.39]
- VAMP2 (105102994): vesicle-associated membrane protein 2 isoform X1 [K13504]
- SLC4A2 (105105652): anion exchange protein 2 isoform X1 [K13855]
- BEST2 (105104080): bestrophin-2 [K13879]
- 105106289: LOW QUALITY PROTEIN: cystatin-C-like [K13899]
- MUC5AC (105106409): mucin-5AC [K13908]
- MUC7 (105090964): mucin-7 [K13909]
- 105105853: deleted in malignant brain tumors 1 protein [K13912]
- DMBT1 (105106173): deleted in malignant brain tumors 1 protein [K13912]
- 105094376: lysozyme C-like [K13915; EC 3.2.1.17]
- 105097163: lysozyme C-like [K13915; EC 3.2.1.17]
- 105105181: cathelicidin antimicrobial peptide [K13916]
- 105106592: cathelicidin antimicrobial peptide [K13916]
- 116158223: cathelicidin antimicrobial peptide [K13916]
- 116158224: cathelicidin antimicrobial peptide [K13916]
- 116158346: cathelicidin antimicrobial peptide [K13916]
- 116158347: cathelicidin antimicrobial peptide [K13916]
- BST1 (105098338): ADP-ribosyl cyclase/cyclic ADP-ribose hydrolase 2 isoform X1 [K18152; EC 3.2.2.6, 2.4.99.20]
- PRKG2 (105091814): cGMP-dependent protein kinase 2 [K19477; EC 2.7.11.12]
- PRKCB (105094833): protein kinase C beta type isoform X1 [K19662; EC 2.7.11.13]
- PRKCG (105103265): protein kinase C gamma type [K19663; EC 2.7.11.13]
